Organism: Methanofollis fontis. Proteins placed by automatic annotation (unreviewed entries).

Sub-pathway: L-seryl-tRNA(Sec) from L-serine and tRNA(Sec)
Step 1 of 1: serine--tRNA ligase (EC 6.1.1.11). Genes: serS (CUJ86_08870, A0A483CND5)
  tRNA(Sec) + L-serine + ATP = L-seryl-tRNA(Sec) + AMP + diphosphate + H(+) [RHEA:42580]
  tRNA(Ser) + L-serine + ATP = L-seryl-tRNA(Ser) + AMP + diphosphate + H(+) [RHEA:12292]

Pathway: selenocysteinyl-tRNA(Sec) biosynthesis (aminoacyl-trna biosynthesis) in Methanofollis fontis.
